A KEGG organism pathway
Organism: Bathycoccus prasinos (Eukaryotes > Plants > Green algae > Mamiellophyceae)
Derived from the reference map by orthology, which does not show that the pathway is active here.

## Reactions
- UDP-D-xylose + G13051 <=> UDP + G03532 (R09290, EC 2.4.2.42). Catalysed by UDP-D-xylose:beta-D-glucoside alpha-1,3-D-xylosyltransferase: Bathy19g00650.

## Other genes on the map
- Bathy01g02480: hypothetical protein [K09669; EC 2.4.1.221]
- Bathy01g04330: hypothetical protein [K20781; EC 2.4.1.-]
- Bathy06g04550: hypothetical protein [K20781; EC 2.4.1.-]
- Bathy02g04830: hypothetical protein [K20782; EC 2.4.2.58]
- Bathy06g01440: hypothetical protein [K20782; EC 2.4.2.58]
- Bathy07g03300: hypothetical protein [K20782; EC 2.4.2.58]
- Bathy14g00090: hypothetical protein [K20782; EC 2.4.2.58]
- Bathy05g02080: hypothetical protein [K20783; EC 2.4.2.-]
- Bathy06g04530: hypothetical protein [K20783; EC 2.4.2.-]
- Bathy01g05930: glycosyltransferase family 77 protein [K20784; EC 2.4.2.-]
- Bathy03g04890: glycosyltransferase family 77 protein [K20784; EC 2.4.2.-]
- Bathy07g00980: hypothetical protein [K20784; EC 2.4.2.-]
- Bathy10g00350: hypothetical protein [K20784; EC 2.4.2.-]
- Bathy15g00690: hypothetical protein [K20784; EC 2.4.2.-]

The pathway described above: Other types of O-glycan biosynthesis - Bathycoccus prasinos
KEGG pathway bpg00514
Class: Metabolism > Glycan biosynthesis and metabolism

O-linked glycosylation is the attachment of monosaccharides to the hydroxyl groups of amino acids, mostly serine and threonine, and is found in eukaryotes, archaea and bacteria. O-glycans exhibit diverse types of modifications where the innermost monosaccharide is N-acetylgalactosamine (map00512), mannose in mammals (map00515), and others (this map) including N-acetylglucosamine, fucose, glucose, galactose, mannose in yeast and arabinose in plants.
